Valine, leucine and isoleucine biosynthesis in unclassified Ruminococcaceae (metagenomic species pangenome msp_0393)
Subsystem of Gut microbiome atlas model msp_0393, a genome-scale metabolic model of unclassified Ruminococcaceae (metagenomic species pangenome msp_0393). It holds 12 reactions.
The model file names no subsystems; reactions are grouped by the subsystem or pathway that their identifiers have in BiGG, VMH, KEGG or MetaCyc, so a group may be only a fragment of its pathway.

reaction | equation | compartment | EC | gene rule | PMID
rxn00735 | NADH + CO2 + 2-Oxobutyrate <=> NAD + D-erythro-3-Methylmalate | cytosol | 1.1.1.85 | - | -
rxn02751 | H2O + Citraconate <=> D-erythro-3-Methylmalate | cytosol | - | - | -
rxn00902: 3-Carboxy-3-hydroxy-4-methylpentanoate 3-methyl-2-oxobutanoate-lyase | H2O + Acetyl-CoA + 3-Methyl-2-oxobutanoate => CoA + H+ + 2-Isopropylmalate | cytosol | 2.3.3.13, 4.1.3.12 | - | -
rxn02789: 2-Isopropylmalate hydro-lyase | 2-Isopropylmalate <=> H2O + 2-Isopropylmaleate | cytosol | 4.2.1.33 | - | -
rxn02811: 3-Isopropylmalate hydro-lyase | 3-Isopropylmalate <=> H2O + 2-Isopropylmaleate | cytosol | 4.2.1.33 | - | -
rxn02749: (R)-2-Methylmalate hydro-lyase | D-Citramalate <=> H2O + Citraconate | cytosol | 4.2.1.35 | - | -
rxn03062: 3-Isopropylmalate:NAD+ oxidoreductase | NAD + 3-Isopropylmalate <=> NADH + H+ + 2-isopropyl-3-oxosuccinate | cytosol | 1.1.1.85 | - | -
rxn03068: (R)-2,3-Dihydroxy-3-methylbutanoate:NADP+ oxidoreductase | NADPH + H+ + 2-Oxo-3-hydroxyisovalerate => NADP + 2,3-Dihydroxy-isovalerate | cytosol | 1.1.1.86 | - | -
rxn08043: 2-aceto-2-hydroxybutanoate synthase | Pyruvate + H+ + 2-Oxobutyrate => CO2 + 2-Aceto-2-hydroxybutanoate | cytosol | 4.1.3.18 | - | -
rxn03436: (S)-2-Aceto-2-hydroxybutanoate:NADP+ oxidoreductase (isomerizing) | 2-Aceto-2-hydroxybutanoate <=> (R)-3-Hydroxy-3-methyl-2-oxopentanoate | cytosol | 1.1.1.86, 5.4.99.3 | - | -
rxn03435: (R)-2,3-Dihydroxy-3-methylpentanoate:NADP+ oxidoreductase | NADPH + H+ + (R)-3-Hydroxy-3-methyl-2-oxopentanoate => NADP + 2,3-Dihydroxy-3-methylvalerate | cytosol | 1.1.1.86 | - | -
rxn03437: (R)-2,3-Dihydroxy-3-methylpentanoate hydro-lyase | 2,3-Dihydroxy-3-methylvalerate => H2O + 3MOP | cytosol | 4.2.1.9 | - | -